sphingolipid biosynthesis (plants)

Organism: Catharanthus roseus
Source: CroseusCyc enzyme list, placed on PMN pathways by enzyme name (computationally predicted pathway/genome database)

Identifier: PWY-5129
Synonyms: ceramide biosynthesis (plants)
Pathway class: Sphingolipid Biosynthesis
Evidence in the reference record: computational

Summary (from the reference record of this pathway):
General Background Sphingolipids are ubiquitous components of eukaryotic cells. They are composed of a long-chain base (amino alcohol), an amide linked fatty acyl chain, and a polar head. The predominant long-chain bases in plants are C18 amino alcohols, with sphinganine, 4-hydroxysphinganine, and 4-hydroxy-8-sphingenine being the prevalent long-chain bases. Whilst, the prevalent long-chain bases of many mammalian sphingolipids, sphingosine (4-sphingenine), is found only in trace amounts in plants. The predominant fatty acyl chains in plants are alpha-hydroxy fatty acids, with saturated C22 to C26 hydroxy fatty acyl chains, especially 2-hydroxylignoceric acid, are the most common ones. Ceramide (without a polar head group), glucosylceramide, and derivatives of inositolphosphorylceramide are the predominant plant sphingolipids. Sphingomyelin, which has phosphocholine as the polar head group and is the major phosphosphingolipid in animals, has not been detected in plants. On the other hand, yeast contains exclusively inositolphosphorylceramides. Species- and tissue-specific diversity of the long-chain base and fatty acyl chain exists in plant glucosylceramides. In general, seed glucosylceramides are enriched with dihydroxy long-chain bases and C16 to C20 saturated hydroxy fatty acids. In contrast, leaves are enriched with trihydroxy long-chain bases and very long-chain (C20 to C26) saturated and monoenoic hydroxy fatty acids. Monoenoic hydroxyl fatty acids are predominantly found in glucosylceramides from cold hardy crops and Arabidopsis. It is estimated that sphingolipids account for up to 10% of total lipids in plants. Glucosylceramide is the major sphingolipid. It is a significant lipid component of the plant cell plasma and tonoplast. While our knowledge of sphingolipid functions are mainly learned from studies in mammals and yeast, plant sphingolipids are thought to serve as membrane structural components and signal molecules. About This Pathway Two mechanisms were shown for ceramide formation via condensation of a fatty acyl group with the amino group of a long chain base. One utilizes acyl-CoAs and is catalyzed by sphinganine N-acyltransferase, the other uses free fatty acids by ceramide synthase. The sphinganine N-acyltransferase route is most likely the major route in plants. The relative activity of sphinganine N-acyltransferase using acyl-CoA of varying chain length from 16 to 24 carbons parallel the distribution of fatty acyl chains in glucosylceramides from different plant sources. It suggests that sphinganine N-acyltransferase plays a key role in determining the respective acyl chain composition of naturally occurring plant glucosylceramides. Although hydroxylation of the long chain base can occur with free sphinganine, hydroxylation and desaturation of long chain bases, as well as alpha-hydroxylation of fatty acyl chains, occur primarily after the formation of ceramides.

Reaction steps:
1. H+ + L-serine + palmitoyl-CoA => CO2 + 3-dehydrosphinganine + coenzyme A (EC 2.3.1.50; SERINE-C-PALMITOYLTRANSFERASE-RXN)
   enzyme: serine palmitoyltransferase, encoded by CRO_122770, CRO_132696, CRO_101922
2. 3-dehydrosphinganine + NADPH + H+ => sphinganine + NADP+ (EC 1.1.1.102; 3-DEHYDROSPHINGANINE-REDUCTASE-RXN)
   enzyme: 3-ketodihydrosphingosine reductase, encoded by CRO_118055
3. sphinganine + an acyl-CoA => a dihydroceramide + coenzyme A + H+ (EC 2.3.1.24; RXN-7792)
   no enzyme is linked to this step in the database
4. a dihydroceramide + a sterol 3-glucoside => a β-D-glucosyl-N-acylsphinganine + a sterol (EC 2.4.1; RXN-7801)
   no enzyme is linked to this step in the database
5. UDP-α-D-glucose + a dihydroceramide => a β-D-glucosyl-N-acylsphinganine + UDP + H+ (EC 2.4.1.80; RXN-7793)
   enzyme: Ceramide glucosyltransferase, encoded by CRO_137214
   follows step 3
6. a β-D-glucosyl-N-acylsphinganine + dioxygen + 2 ferrocytochrome b5 + 2 H+ => a β-D-glucosyl-N-acylsphingosine + 2 ferricytochrome b5 + 2 H2O (EC 1.14.19.17; RXN-11341)
   no enzyme is linked to this step in the database
   follows step 4
7. a dihydroceramide + dioxygen + 2 ferrocytochrome b5 + 2 H+ => a (C18)-phytoceramide + H2O + 2 ferricytochrome b5 (EC 1.14.18.5; RXN-14250)
   enzyme: sphingolipid 4-monooxygenase, encoded by CRO_128676, CRO_128677, CRO_106646, CRO_106647
   follows step 3
8. a (C18)-phytoceramide + dioxygen + 2 ferrocytochrome b5 + 2 H+ => an (8E)-4-hydroxysphing-8-enine ceramide + 2 ferricytochrome b5 + 2 H2O (EC 1.14.19.29; RXN-7798)
   enzyme: ceramide II desaturase, encoded by CRO_118266, CRO_108444
9. a dihydroceramide + ATP => a dihydroceramide 1-phosphate + ADP + H+ (EC 2.7.1.138; RXN-7799)
   enzyme: Ceramide kinase, encoded by CRO_138906
   follows step 3
10. a dihydroceramide + dioxygen + 2 ferrocytochrome b5 + 2 H+ => a (2'R)-2'-hydroxydihydroceramide + 2 ferricytochrome b5 + H2O (EC 1.14.18.7; RXN-7796)
   no enzyme is linked to this step in the database
   follows step 3
11. a 1-phosphatidyl-1D-myo-inositol + a dihydroceramide => an inositol phosphodihydroceramide + a 1,2-diacyl-sn-glycerol (EC 2.7.1; RXN-7795)
   enzyme: inositolphosphorylceramide synthase, encoded by CRO_100947, CRO_123663, CRO_123664
   follows step 3
12. sphinganine + ATP => H+ + sphinganine 1-phosphate + ADP (EC 2.7.1.91; SPHINGANINE-KINASE-RXN)
   enzyme: sphinganine kinase, encoded by CRO_140480, CRO_113310
   follows step 2
13. sphinganine + dioxygen + 2 ferrocytochrome b5 + 2 H+ => phytosphingosine + H2O + 2 ferricytochrome b5 (EC 1.14.18.5; RXN3O-1380)
   no enzyme is linked to this step in the database
   follows step 2

Genes (17): CRO_122770, CRO_132696, CRO_101922, CRO_118055, CRO_137214, CRO_128676, CRO_128677, CRO_106646, CRO_106647, CRO_118266, CRO_108444, CRO_138906, CRO_100947, CRO_123663, CRO_123664, CRO_140480, CRO_113310
